N(7)-methylguanine-tRNA biosynthesis in Pedobacter changchengzhani

Class: tRNA modification. Proteins placed by automatic annotation (unreviewed entries).

Member: tRNA (guanine(46)-N(7))-methyltransferase (EC 2.1.1.33). Genes: trmB (EZJ43_00490, A0A4R5MQQ8)
  guanosine(46) in tRNA + S-adenosyl-L-methionine = N(7)-methylguanosine(46) in tRNA + S-adenosyl-L-homocysteine [RHEA:42708]
